L-serine biosynthesis in Colletotrichum chlorophyti

Class: Amino-acid biosynthesis. Proteins placed by automatic annotation (unreviewed entries).

Sub-pathway: L-serine from 3-phospho-D-glycerate
Step 1 of 3: phosphoglycerate dehydrogenase (EC 1.1.1.95). Genes: CCHL11_04277 (A0A1Q8RM01)
  (2R)-3-phosphoglycerate + NAD(+) = 3-phosphooxypyruvate + NADH + H(+) [RHEA:12641]
Step 1 of 3: phosphoglycerate dehydrogenase (EC 1.1.1.95); 2-oxoglutarate reductase (EC 1.1.1.399). Genes: CCHL11_09434 (A0A1Q8S1W0)
  (2R)-3-phosphoglycerate + NAD(+) = 3-phosphooxypyruvate + NADH + H(+) [RHEA:12641]
  (R)-2-hydroxyglutarate + NAD(+) = 2-oxoglutarate + NADH + H(+) [RHEA:49612]
Step 2 of 3: phosphoserine transaminase (EC 2.6.1.52). Genes: CCHL11_04021 (A0A1Q8RL38)
  O-phospho-L-serine + 2-oxoglutarate = 3-phosphooxypyruvate + L-glutamate [RHEA:14329]
  4-(phosphooxy)-L-threonine + 2-oxoglutarate = (R)-3-hydroxy-2-oxo-4-phosphooxybutanoate + L-glutamate [RHEA:16573]

Not placed at a step:
Other members. Genes: CCHL11_00757 (A0A1Q8S598)
